# RNA biosynthesis > RNA polymerase II-dependent transcription > RNA polymerase-II assembly and nuclear import > assembly factor (RPAP3)

Organism: Arabidopsis thaliana
Source: MapMan bin assignment (MapMan store resource 532)

Genes assigned to this bin (1):
- TPR5 (Tetratricopeptide repeat (TPR)-like superfamily protein)

Identifier: 15.3.1.1
Parent bin: RNA biosynthesis > RNA polymerase II-dependent transcription > RNA polymerase-II assembly and nuclear import
